pyridoxal 5'-phosphate salvage I

Organism: Arabidopsis halleri
Source: AhalleriCyc enzyme list, placed on PMN pathways by enzyme name (computationally predicted pathway/genome database)

Steps:
1. H+ + NADPH + pyridoxal <=> NADP+ + pyridoxine (EC 1.1.1.65; PYRIDOXINE-4-DEHYDROGENASE-RXN)
   enzyme: pyridoxine 4-dehydrogenase, encoded by Ah4G09900, Ah4G11470, Ah1G06760, Ah1G53460, Ah8G18560
2. ATP + pyridoxine => H+ + ADP + pyridoxine 5'-phosphate (EC 2.7.1.35; PNKIN-RXN)
   no enzyme is linked to this step in the database
3. dioxygen + pyridoxine 5'-phosphate => hydrogen peroxide + pyridoxal 5'-phosphate (EC 1.4.3.5; PNPOXI-RXN)
   enzyme: pyridoxine 5'-phosphate oxidase, encoded by Ah4G36240, Ah8G13520
4. ATP + pyridoxamine => H+ + ADP + pyridoxamine 5'-phosphate (EC 2.7.1.35; PYRAMKIN-RXN)
   no enzyme is linked to this step in the database
5. dioxygen + H2O + pyridoxamine 5'-phosphate => ammonium + hydrogen peroxide + pyridoxal 5'-phosphate (EC 1.4.3.5; PMPOXI-RXN)
   enzyme: pyridoxamine 5'-phosphate oxidase, encoded by Ah4G36240, Ah8G13520
6. pyridoxal + ATP => pyridoxal 5'-phosphate + H+ + ADP (EC 2.7.1.35; PYRIDOXKIN-RXN)
   enzyme: pyridoxal kinase, encoded by Ah7G36950

Genes (8): Ah4G09900, Ah4G11470, Ah1G06760, Ah1G53460, Ah8G18560, Ah4G36240, Ah8G13520, Ah7G36950

Identifier: PLPSAL-PWY
Synonyms: vitamin B6 salvage I
Pathway class: Vitamin B6 Biosynthesis
Evidence in the reference record: experimental

Summary (from the reference record of this pathway):
General background: Vitamin B6 (VB6) exists in various forms such as the vitamers pyridoxal, pyridoxine and pyridoxamine from which the corresponding phosphorylated derivatives are formed. The active form of vitamin B6, i.e. pyridoxal 5'-phosphate (PLP) is metabolized via two pathways, the de novo biosynthetic pathway and the salvage pathway (this pathway) [PMID 16157873] [PMID 17512961]. VB6 is of essential importance for the survival of any organism as it acts as coenzyme for many enzymes (e.g. transaminases, decarboxylases, dehydratases, racemases) involved in the metabolism of amino acids [PMID 2192609]. In addition, VB6 has been shown to possess a perceived anti-oxidative property which biological significance however remains to be determined [PMID 10687384]. Animals do not have the metabolic ability to biosynthesize VB6 and have to intake the vitamin in their diet. It has been a subject of research to evaluate the evolution of the biosynthesis of vitamin B6 and derivatives in eubacteria, archaebacteria, and eukaryotes indicating the dynamic nature of this pathway, retention of enzymes/reactions involved in the interconversion of a range of vitamers [PMID 10024608] and the resulting differentiation of heterotrophy among the various species [PMID 15483325]. About the pathway: The pyridoxal 5'-phosphate salvage pathway comprises two main reactions catalyzed by pyridoxal kinase (PK) and pyridoxine 5'-phosphate oxidase (PPOX). The former enzyme catalyzes the transfer of a phosphate group from ATP to the 5-hydroxyl group of the B6 vitamers pyridoxal, pyridoxine and pyridoxamine, hence creating either the final pyridoxal 5'-phosphate (PLP) or the phosphorylated intermediates of pyridoxine and pyridoxamine. The enzyme has been isolated from and partially characterized in Arabidopsis thaliana being shown a close similarity to the structure of the mammalian counterpart enzyme [PMID 12244454]. In addition, pyridoxal kinase from Arabidopsis also was shown to contribute to the regulation of Na(+) and K(+) homeostasis [PMID 11910005] and root hair development in Arabidopsis [PMID 12068103]. The 5'-phosphorylated intermediates of pyridoxine and pyridoxamine are substrates for the bifunctional pyridoxine (pyridoxamine) 5'-phosphate oxidase (PPOX) catalyzing their oxidative conversion to pyridoxal 5'-phosphate (PLP). Two isoforms of this enzyme had been partially purified and characterized from wheat expressing different preferences for either pyridoxine 5'- phosphate alone or for both pyridoxine and pyridoxamine 5'-phosphate [PMID 7138019]. The gene encoding PPOX has also been cloned from Arabidopsis, recombinant expressed and partially characterized. In contrary to pyridoxal kinase (PK) predicted to be a cytosolic protein [PMID 12068103] the gene encoding pyridoxine (pyridoxamine) 5'-phosphate oxidase carries a N-terminal plastidial targeting signal [PMID 17224143].
